Acetobacterium carbinolicum DSM 2925

Carbohydrate-active enzymes of this genome, by CAZy family (locus or protein name [GenBank protein]).
Taxonomy ID: 52690
Lineage: cellular organisms; Bacteria; Bacillati; Bacillota; Clostridia; Eubacteriales; Eubacteriaceae; Acetobacterium
Glycoside Hydrolases (GH) in 11 proteins; GlycosylTransferases (GT) in 29 proteins; Carbohydrate Esterases (CE) in 1 proteins; Carbohydrate-Binding Modules (CBM) in 7 proteins

GH3
  ACIZ62_07595 [XOB56155.1]
GH5
  ACIZ62_15300 [XOB54027.1]
GH13
  ACIZ62_16340 [XOB54232.1]
GH25
  ACIZ62_12150 [XOB53427.1]
GH77
  ACIZ62_11350 (MalQ) [XOB53275.1]
GH126
  ACIZ62_12540 [XOB53503.1]
GHnc
  ACIZ62_01315 [XOB54998.1]
GT1
  ACIZ62_13250 [XOB53641.1]
GT2
  ACIZ62_02445 [XOB55206.1]
  ACIZ62_11010 [XOB53209.1]
  ACIZ62_08170 [XOB56266.1]
  ACIZ62_01330 [XOB55001.1]
  ACIZ62_11015 [XOB53210.1]
  ACIZ62_01325 [XOB55000.1]
  ACIZ62_06555 [XOB55954.1]
  ACIZ62_10575 [XOB53127.1]
  ACIZ62_02460 [XOB55209.1]
  ACIZ62_01350 [XOB55005.1]
  ACIZ62_02315 [XOB55184.1]
  ACIZ62_00255 [XOB54798.1]
  ACIZ62_12560 [XOB53507.1]
  ACIZ62_01420 [XOB55019.1]
GT2+GT2
  ACIZ62_01310 [XOB54997.1]
GT4
  ACIZ62_10590 [XOB53130.1]
  ACIZ62_10595 [XOB53131.1]
  ACIZ62_10620 [XOB53136.1]
GT5
  ACIZ62_01925 (GlgA) [XOB56535.1]
GT28
  ACIZ62_14990 (MurG) [XOB53969.1]
  ACIZ62_07835 [XOB56202.1]
  ACIZ62_09425 [XOB56507.1]
GT35
  ACIZ62_01915 [XOB55107.1]
  ACIZ62_01940 [XOB55111.1]
GT51
  ACIZ62_11135 [XOB53234.1]
GT84+GH189+GH94
  ACIZ62_03960 [XOB55478.1]
GT119
  ACIZ62_14995 (FtsW) [XOB53970.1]
GTnc
  ACIZ62_05340 [XOB55737.1]
CE4
  ACIZ62_16120 [XOB54188.1]
CBM34+GH13
  ACIZ62_01920 [XOB55108.1]
CBM48+GH13
  ACIZ62_01945 (GlgB) [XOB55112.1]
CBM54
  ACIZ62_02105 [XOB55143.1]
  ACIZ62_08300 [XOB56292.1]
  ACIZ62_08295 [XOB56291.1]
  ACIZ62_04380 [XOB55557.1]
  ACIZ62_04655 [XOB55608.1]